EMBL GEMs Clostridium taeniosporum 1 k: Oxidative Phosphorylation
Organism: Clostridium taeniosporum 1 k
4 reactions and 7 genes.
The model file names no subsystems; reactions are grouped by the subsystem or pathway that their identifiers have in BiGG, VMH, KEGG or MetaCyc, so a group may be only a fragment of its pathway.

- ATP [cytosol] + H2O [cytosol] + Calcium [extracellular space] → ADP [cytosol] + Calcium [cytosol] + H+ [cytosol] + Phosphate [cytosol]. Calcium transport via ABC system (EC 3.6.3.8), encoded by WP_069678665.1.
- 2 H+ [cytosol] + Nitrate [cytosol] + Ubiquinol-8 [cytosol] → H2O [cytosol] + Nitrite [cytosol] + Ubiquinone-8 [cytosol] + 2 H+ [periplasm]. Nitrate reductase (Ubiquinol-8) (periplasm), no gene assigned.
- 5 H+ + 3 NADH + Nitrite → 2 H2O + 3 NAD+ + Ammonium in the cytosol. Nitrite Reductase (NADH) (EC 1.7.1.4), encoded by WP_069680493.1.
- H+ + NADPH + Oxidized thioredoxin → NADP+ + Reduced thioredoxin in the cytosol. Thioredoxin reductase (NADPH) (EC 1.8.1.9), encoded by WP_069678539.1 or WP_069680186.1 or WP_069680677.1 or WP_069680934.1 or WP_069681275.1.

Genes: WP_069678665.1, WP_069680493.1, WP_069678539.1, WP_069680186.1, WP_069680677.1, WP_069680934.1, WP_069681275.1